# ABC transporters - Pseudomonas citronellolis
KEGG pathway pcq02010
Organism: Pseudomonas citronellolis (Prokaryotes > Bacteria > other Gammaproteobacteria > Pseudomonas)
Projected from a reference pathway through KEGG orthologs, so not all of it need apply to this organism.
Class: Environmental Information Processing > Membrane transport

The ATP-binding cassette (ABC) transporters form one of the largest known protein families, and are widespread in bacteria, archaea, and eukaryotes. They couple ATP hydrolysis to active transport of a wide variety of substrates such as ions, sugars, lipids, sterols, peptides, proteins, and drugs. The structure of a prokaryotic ABC transporter usually consists of three components; typically two integral membrane proteins each having six transmembrane segments, two peripheral proteins that bind and hydrolyze ATP, and a periplasmic (or lipoprotein) substrate-binding protein. Many of the genes for the three components form operons as in fact observed in many bacterial and archaeal genomes. On the other hand, in a typical eukaryotic ABC transporter, the membrane spanning protein and the ATP-binding protein are fused, forming a multi-domain protein with the membrane-spanning domain (MSD) and the nucleotide-binding domain (NBD).

[Interactions and regulation (reference wiring, genes placed by orthology)]
- Sulfate/Thiosulfate is linked to the complex of cysA_3 + cysW_4 + cysT + sbp_1 (relation type not given).
- Orthophosphate is linked to the complex of pstB_1/pstB_2 + pstA_1/pstA_2 + pstC_1/pstC_2 + pstS_1/pstS_2/pstS_3 (relation type not given).
- L-Lysine/L-Arginine/L-Ornithine is linked to the complex of hisQ_1 + hisM + hisP_1 (relation type not given).
- Orthophosphoric monoester is linked to the complex of phnC + phnE_1/phnE_2 + phnD (relation type not given).
- L-Histidine is linked to the complex of hisP_1 + hisQ_1 + hisM + argT_1 (relation type not given).
- Lipopolysaccharide is linked to the complex of tagH_1/tagH_2 + tagG_1/tagG_2/tagG_3 (relation type not given).
- Taurine is linked to the complex of tauB_2 + ssuC_7/ssuC_8 + tauA_2 (relation type not given).
- Alkanesulfonate is linked to the complex of ssuB_1 group (ssuB_1, tauB_1, ssuB_3, ssuB_4) + ssuC_2 group (ssuC_2, ssuC_4, ssuC_5, ssuC_6) + ssuA_1 group (ssuA_1, tauA_1, ssuA_2, ssuA_3, ssuA_5, ssuA_6, ssuA_7, ssuA_8) (relation type not given).
- L-Glutamate/L-Aspartate is linked to the complex of glnQ_5 + glnM_2 + gltK_2 + gltI_2 (relation type not given).
- Spermidine/Putrescine is linked to the complex of potA_1/potA_8 + potB_1/potB_2 + ydcV_2/ydcV_7 + potD_3/potF_11 (relation type not given).
- Fe3+ is linked to the complex of potA_3/cysA_1 + cysW_1/cysW_2/phnV_1 + fbpA/PcP3B5_04700 [afuA]/PcP3B5_15930 [afuA] (relation type not given).
- Molybdate is linked to the complex of cysA_2 + modB + modA (relation type not given).
- L-Cystine is linked to the complex of tcyC_1 + yecS_2 + fliY_1 (relation type not given).
- L-Amino acid is linked to the complex of glnQ_4 + yhdY + glnM_1 + aapJ (relation type not given).
- Lipoprotein is linked to the complex of lolD_2 + lolE_1/lolE_2 (relation type not given).
- Putrescine is linked to the complex of ydcV_8 + potA_9 + potF_1 group (potF_1, potF_2, potF_3, potF_4, potF_7, potF_8, potF_10, potF_12, potF_13, potF_14) + potH_4 (relation type not given).
- L-Arginine/L-Ornithine is linked to the complex of hisP_2 + hisQ_2 + occM_1 + argT_2 (relation type not given).
- Lipopolysaccharide is linked to the complex of lptB_1 + lptG + lptF (relation type not given).
- Heme is linked to the complex of ccmA + ccmB + ccmC (relation type not given).
- Maltose/Maltodextrin is linked to ugpC (relation type not given).
- Betaine/Choline/L-Proline is linked to the complex of proV group (proV, opuAA_1, opuAA_2, opuAA_3, opuAA_4) + opuAB_1 group (opuAB_1, opuAB_2, opuAB_3, opuAB_4, opuAB_5, opuAB_6) + gbuC_1 group (gbuC_1, opuAC_1, opuAC_2, opuAC_3, gbuC_2, opuAC_4, gbuC_3, gbuC_4, PcP3B5_26750 [proX], PcP3B5_58450 [proX]) (relation type not given).
- Galactose oligosaccharide/Cyclomaltodextrin/Maltodextrin is linked to ugpC (relation type not given).
- L-Lysine/L-Arginine/L-Ornithine is linked to the complex of hisQ_3 + occP + occM_2 + artJ_2 (relation type not given).
- L-Valine/L-Leucine/L-Isoleucine is linked to the complex of livF_1/livF_3 + lptB_2/lptB_3 + PcP3B5_14730 [livM]/PcP3B5_56600 [livM] + livH_1/livH_3 + braC_1/braC_2/braC_3 (relation type not given).
- Melibiose/Raffinose/Isomaltotriose is linked to ugpC (relation type not given).
- Mannitol/D-Sorbitol is linked to ugpC (relation type not given).
- D-Methionine is linked to the complex of metN_1/metN_2 + metP_1/metP_2 + metQ/PcP3B5_00670 [metQ]/PcP3B5_03730 [metQ] (relation type not given).
- Urea is linked to the complex of livF_2 + cbiO + PcP3B5_56050 [urtC] + livH_2 + amiC_2 (relation type not given).
- Sucrose/Maltose/alpha,alpha-Trehalose is linked to ugpC (relation type not given).
- Dipeptide/Heme/5-Aminolevulinate is linked to the complex of oppF + oppD + dppC + dppB + dppA_1 group (dppA_1, dppA_2, dppA_3, dppA_4, dppA_5) (relation type not given).
- Cellobiose is linked to ugpC (relation type not given).
- alpha-1,5-L-Arabinobiose/alpha-1,5-L-Arabinotriose/alpha-1,5-L-Arabinotetraose is linked to ugpC (relation type not given).
- Chitobiose is linked to ugpC (relation type not given).
- Phospholipid is linked to the complex of mlaF/metN2 + mlaE_1/mlaE_2 + mlaC + mlaD/PcP3B5_15390 [mlaD] + PcP3B5_11770 [mlaB] (relation type not given).
- Vitamin B12 is linked to btuF (relation type not given).
- Coelichelin/Fe-enterobactin is linked to the complex of yfiY + fepD + yusV + yfhA (relation type not given).
- D-Glucose/D-Mannose is linked to the complex of ugpC + ycjP + ugpA + PcP3B5_16620 [gtsA] (relation type not given).
- Zinc cation is linked to the complex of znuC_1 + znuB_1 + znuA (relation type not given).

[Genes]
- sbp_1 (PcP3B5_41720): Sulfate-binding protein precursor [K02048]
- sbp_2 (PcP3B5_59900): Sulfate-binding protein precursor [K23163]
- cysT (PcP3B5_59910): Sulfate transport system permease protein CysT [K02046]
- cysW_4 (PcP3B5_59920): Sulfate transport system permease protein CysW [K02047]
- cysA_3 (PcP3B5_59930): Sulfate/thiosulfate import ATP-binding protein CysA [K02045; EC 7.3.2.3]
- tauA_2 (PcP3B5_55250): Taurine-binding periplasmic protein precursor [K15551]
- ssuC_7 (PcP3B5_40430): Putative aliphatic sulfonates transport permease protein SsuC [K15552]
- ssuC_8 (PcP3B5_55230): Putative aliphatic sulfonates transport permease protein SsuC [K15552]
- tauB_2 (PcP3B5_55240): Taurine import ATP-binding protein TauB [K10831; EC 7.6.2.7]
- ssuA_1 (PcP3B5_28330): Putative aliphatic sulfonates-binding protein precursor [K15553]
- tauA_1 (PcP3B5_30610): Taurine-binding periplasmic protein precursor [K15553]
- ssuA_2 (PcP3B5_38570): Putative aliphatic sulfonates-binding protein precursor [K15553]
- ssuA_3 (PcP3B5_38610): Putative aliphatic sulfonates-binding protein precursor [K15553]
- ssuA_5 (PcP3B5_55260): Putative aliphatic sulfonates-binding protein precursor [K15553]
- ssuA_6 (PcP3B5_55280): Putative aliphatic sulfonates-binding protein precursor [K15553]
- ssuA_7 (PcP3B5_55290): Putative aliphatic sulfonates-binding protein precursor [K15553]
- ssuA_8 (PcP3B5_55320): Putative aliphatic sulfonates-binding protein precursor [K15553]
- ssuC_2 (PcP3B5_17380): Putative aliphatic sulfonates transport permease protein SsuC [K15554]
- ssuC_4 (PcP3B5_30600): Putative aliphatic sulfonates transport permease protein SsuC [K15554]
- ssuC_5 (PcP3B5_38550): Putative aliphatic sulfonates transport permease protein SsuC [K15554]
- ssuC_6 (PcP3B5_38600): Putative aliphatic sulfonates transport permease protein SsuC [K15554]
- ssuB_1 (PcP3B5_17390): Aliphatic sulfonates import ATP-binding protein SsuB [K15555; EC 7.6.2.14]
- tauB_1 (PcP3B5_30590): Taurine import ATP-binding protein TauB [K15555; EC 7.6.2.14]
- ssuB_3 (PcP3B5_38540): Aliphatic sulfonates import ATP-binding protein SsuB [K15555; EC 7.6.2.14]
- ssuB_4 (PcP3B5_38590): Aliphatic sulfonates import ATP-binding protein SsuB [K15555; EC 7.6.2.14]
- modA (PcP3B5_41920): Molybdate-binding periplasmic protein precursor [K02020]
- modB (PcP3B5_41910): Molybdenum transport system permease protein ModB [K02018]
- cysA_2 (PcP3B5_41900): Sulfate/thiosulfate import ATP-binding protein CysA [K02017; EC 7.3.2.5]
- PcP3B5_04700: putative binding protein component of ABC iron transporter precursor [K02012]
- fbpA (PcP3B5_09400): Major ferric iron-binding protein precursor [K02012]
- PcP3B5_15930: thiamine transporter substrate binding subunit [K02012]
- cysW_1 (PcP3B5_04710): Sulfate transport system permease protein CysW [K02011]
- cysW_2 (PcP3B5_09390): Sulfate transport system permease protein CysW [K02011]
- phnV_1 (PcP3B5_15920): Putative 2-aminoethylphosphonate transport system permease protein PhnV [K02011]
- potA_3 (PcP3B5_14010): Spermidine/putrescine import ATP-binding protein PotA [K02010; EC 7.2.2.7]
- cysA_1 (PcP3B5_15910): Sulfate/thiosulfate import ATP-binding protein CysA [K02010; EC 7.2.2.7]
- potD_3 (PcP3B5_04500): Spermidine/putrescine-binding periplasmic protein precursor [K11069]
- potF_11 (PcP3B5_59520): Putrescine-binding periplasmic protein precursor [K11069]
- ydcV_2 (PcP3B5_04490): Inner membrane ABC transporter permease protein YdcV [K11070]
- ydcV_7 (PcP3B5_59510): Inner membrane ABC transporter permease protein YdcV [K11070]
- potB_1 (PcP3B5_04480): Spermidine/putrescine transport system permease protein PotB [K11071]
- potB_2 (PcP3B5_59500): Spermidine/putrescine transport system permease protein PotB [K11071]
- potA_1 (PcP3B5_04470): Spermidine/putrescine import ATP-binding protein PotA [K11072; EC 7.6.2.11]
- potA_8 (PcP3B5_59490): Spermidine/putrescine import ATP-binding protein PotA [K11072; EC 7.6.2.11]
- potF_1 (PcP3B5_02130): Putrescine-binding periplasmic protein precursor [K11073]
- potF_2 (PcP3B5_13200): Putrescine-binding periplasmic protein precursor [K11073]
- potF_3 (PcP3B5_24620): Putrescine-binding periplasmic protein precursor [K11073]
- potF_4 (PcP3B5_33640): Putrescine-binding periplasmic protein precursor [K11073]
- potF_7 (PcP3B5_44330): Putrescine-binding periplasmic protein precursor [K11073]
- potF_8 (PcP3B5_44580): Putrescine-binding periplasmic protein precursor [K11073]
- potF_10 (PcP3B5_55890): Putrescine-binding periplasmic protein precursor [K11073]
- potF_12 (PcP3B5_59740): Putrescine-binding periplasmic protein precursor [K11073]
- potF_13 (PcP3B5_59750): Putrescine-binding periplasmic protein precursor [K11073]
- potF_14 (PcP3B5_59810): Putrescine-binding periplasmic protein precursor [K11073]
- ydcV_8 (PcP3B5_59710): Inner membrane ABC transporter permease protein YdcV [K11074]
- potH_4 (PcP3B5_59720): Putrescine transport system permease protein PotH [K11075]
- potA_9 (PcP3B5_59730): Spermidine/putrescine import ATP-binding protein PotA [K11076; EC 7.6.2.16]
- gbuC_1 (PcP3B5_00410): Glycine betaine/carnitine transport binding protein GbuC precursor [K02002]
- opuAC_1 (PcP3B5_02060): Glycine betaine-binding protein OpuAC precursor [K02002]
- opuAC_2 (PcP3B5_02070): Glycine betaine-binding protein OpuAC precursor [K02002]
- PcP3B5_26750: glycine betaine transporter periplasmic subunit [K02002]
- opuAC_3 (PcP3B5_28710): Glycine betaine-binding protein OpuAC precursor [K02002]
- gbuC_2 (PcP3B5_28870): Glycine betaine/carnitine transport binding protein GbuC precursor [K02002]
- opuAC_4 (PcP3B5_31770): Glycine betaine-binding protein OpuAC precursor [K02002]
- gbuC_3 (PcP3B5_45400): Glycine betaine/carnitine transport binding protein GbuC precursor [K02002]
- PcP3B5_58450: glycine betaine transporter periplasmic subunit [K02002]
- gbuC_4 (PcP3B5_61750): Glycine betaine/carnitine transport binding protein GbuC precursor [K02002]
- opuAB_1 (PcP3B5_02080): Glycine betaine transport system permease protein OpuAB [K02001]
- opuAB_2 (PcP3B5_26760): Glycine betaine transport system permease protein OpuAB [K02001]
- opuAB_3 (PcP3B5_28730): Glycine betaine transport system permease protein OpuAB [K02001]
- opuAB_4 (PcP3B5_28740): Glycine betaine transport system permease protein OpuAB [K02001]
- opuAB_5 (PcP3B5_31750): Glycine betaine transport system permease protein OpuAB [K02001]
- opuAB_6 (PcP3B5_58440): Glycine betaine transport system permease protein OpuAB [K02001]
- proV (PcP3B5_02090): Glycine betaine/L-proline transport ATP-binding protein ProV [K02000; EC 7.6.2.9]
- opuAA_1 (PcP3B5_26770): Glycine betaine transport ATP-binding protein OpuAA [K02000; EC 7.6.2.9]
- opuAA_2 (PcP3B5_28720): Glycine betaine transport ATP-binding protein OpuAA [K02000; EC 7.6.2.9]
- opuAA_3 (PcP3B5_31760): Glycine betaine transport ATP-binding protein OpuAA [K02000; EC 7.6.2.9]
- opuAA_4 (PcP3B5_58430): Glycine betaine transport ATP-binding protein OpuAA [K02000; EC 7.6.2.9]
- ugpC (PcP3B5_16650): sn-glycerol-3-phosphate import ATP-binding protein UgpC [K10112; EC 7.5.2.-]
- mlaC (PcP3B5_11760): putative phospholipid-binding protein MlaC precursor [K07323]
- mlaD (PcP3B5_11750): putative phospholipid ABC transporter-binding protein MlaD [K02067]
- PcP3B5_15390: mce related protein [K02067]
- mlaE_1 (PcP3B5_11740): putative phospholipid ABC transporter permease protein MlaE [K02066]
- mlaE_2 (PcP3B5_15410): putative phospholipid ABC transporter permease protein MlaE [K02066]
- PcP3B5_11770: Putative anti-sigma factor antagonist [K07122]
- mlaF (PcP3B5_11730): putative phospholipid import ATP-binding protein MlaF [K02065]
- metN2 (PcP3B5_15400): Methionine import ATP-binding protein MetN 2 [K02065]
- PcP3B5_16620: putative sugar-binding periplasmic protein precursor [K17315]
- ugpA (PcP3B5_16630): sn-glycerol-3-phosphate transport system permease protein UgpA [K17316]
- ycjP (PcP3B5_16640): Inner membrane ABC transporter permease protein YcjP [K17317]
- pstS_1 (PcP3B5_23080): Phosphate-binding protein PstS precursor [K02040]
- pstS_2 (PcP3B5_24380): Phosphate-binding protein PstS precursor [K02040]
- pstS_3 (PcP3B5_61040): Phosphate-binding protein PstS precursor [K02040]
- pstC_1 (PcP3B5_23090): Phosphate transport system permease protein PstC [K02037]
- pstC_2 (PcP3B5_61030): Phosphate transport system permease protein PstC [K02037]
- pstA_1 (PcP3B5_23100): Phosphate transport system permease protein PstA [K02038]
- pstA_2 (PcP3B5_61020): Phosphate transport system permease protein PstA [K02038]
- pstB_1 (PcP3B5_23110): Phosphate import ATP-binding protein PstB [K02036; EC 7.3.2.1]
- pstB_2 (PcP3B5_61010): Phosphate import ATP-binding protein PstB [K02036; EC 7.3.2.1]
- phnD (PcP3B5_14810): Phosphate-import protein PhnD precursor [K02044]
- phnE_1 (PcP3B5_14780): Phosphate-import permease protein PhnE [K02042]
- phnE_2 (PcP3B5_14790): Phosphate-import permease protein PhnE [K02042]
- phnC (PcP3B5_14800): Phosphate-import ATP-binding protein PhnC [K02041; EC 7.3.2.2]
- hisM (PcP3B5_14310): Histidine transport system permease protein HisM [K10015]
- hisQ_1 (PcP3B5_14320): Histidine transport system permease protein HisQ [K10016]
- hisP_1 (PcP3B5_14300): Histidine transport ATP-binding protein HisP [K10017; EC 7.4.2.1]
- argT_1 (PcP3B5_14330): Lysine-arginine-ornithine-binding periplasmic protein precursor [K10014]
- gltI_2 (PcP3B5_51610): Glutamate/aspartate periplasmic-binding protein precursor [K10001]
- gltK_2 (PcP3B5_51630): Glutamate/aspartate transport system permease protein GltK [K10002]
- glnM_2 (PcP3B5_51620): putative glutamine ABC transporter permease protein GlnM [K10003]
- glnQ_5 (PcP3B5_51640): Glutamine transport ATP-binding protein GlnQ [K10004; EC 7.4.2.1]
- aapJ (PcP3B5_50400): General L-amino acid-binding periplasmic protein AapJ precursor [K09969]
- glnM_1 (PcP3B5_50390): putative glutamine ABC transporter permease protein GlnM [K09970]
- yhdY (PcP3B5_50380): Inner membrane amino-acid ABC transporter permease protein YhdY [K09971]
- glnQ_4 (PcP3B5_50370): Glutamine transport ATP-binding protein GlnQ [K09972; EC 7.4.2.1]
- fliY_1 (PcP3B5_15270): Cystine-binding periplasmic protein precursor [K02424]
- yecS_2 (PcP3B5_15260): Inner membrane amino-acid ABC transporter permease protein YecS [K10009]
- tcyC_1 (PcP3B5_15250): L-cystine import ATP-binding protein TcyC [K10010; EC 7.4.2.1]
- argT_2 (PcP3B5_15650): Lysine-arginine-ornithine-binding periplasmic protein precursor [K10022]
- occM_1 (PcP3B5_15670): Octopine transport system permease protein OccM [K10023]
- hisQ_2 (PcP3B5_15660): Histidine transport system permease protein HisQ [K10024]
- hisP_2 (PcP3B5_15690): Histidine transport ATP-binding protein HisP [K10025; EC 7.4.2.1]
- artJ_2 (PcP3B5_58970): ABC transporter arginine-binding protein 1 precursor [K23055]
- hisQ_3 (PcP3B5_58980): Histidine transport system permease protein HisQ [K23056]
- occM_2 (PcP3B5_58990): Octopine transport system permease protein OccM [K23057]
- occP (PcP3B5_58960): Octopine permease ATP-binding protein P [K23058; EC 7.4.2.1]
- braC_1 (PcP3B5_14750): Leucine-, isoleucine-, valine-, threonine-, and alanine-binding protein precursor [K01999]
- braC_2 (PcP3B5_56140): Leucine-, isoleucine-, valine-, threonine-, and alanine-binding protein precursor [K01999]
- braC_3 (PcP3B5_56620): Leucine-, isoleucine-, valine-, threonine-, and alanine-binding protein precursor [K01999]
- livH_1 (PcP3B5_14740): High-affinity branched-chain amino acid transport system permease protein LivH [K01997]
- livH_3 (PcP3B5_56610): High-affinity branched-chain amino acid transport system permease protein LivH [K01997]
- PcP3B5_14730: leucine/isoleucine/valine transporter permease subunit [K01998]
- PcP3B5_56600: leucine/isoleucine/valine transporter permease subunit [K01998]
- lptB_2 (PcP3B5_14720): Lipopolysaccharide export system ATP-binding protein LptB [K01995]
- lptB_3 (PcP3B5_56590): Lipopolysaccharide export system ATP-binding protein LptB [K01995]
- livF_1 (PcP3B5_14710): High-affinity branched-chain amino acid transport ATP-binding protein LivF [K01996]
- livF_3 (PcP3B5_56580): High-affinity branched-chain amino acid transport ATP-binding protein LivF [K01996]
- PcP3B5_00670: Membrane lipoprotein TpN32 precursor [K02073]
- PcP3B5_03730: Membrane lipoprotein TpN32 precursor [K02073]
- metQ (PcP3B5_55100): Methionine-binding lipoprotein MetQ precursor [K02073]
- metP_1 (PcP3B5_00680): Methionine import system permease protein MetP [K02072]
- metP_2 (PcP3B5_03720): Methionine import system permease protein MetP [K02072]
- metN_1 (PcP3B5_00690): Methionine import ATP-binding protein MetN [K02071]
- metN_2 (PcP3B5_03740): Methionine import ATP-binding protein MetN [K02071]
- amiC_2 (PcP3B5_56030): Aliphatic amidase expression-regulating protein [K11959]
- livH_2 (PcP3B5_56040): High-affinity branched-chain amino acid transport system permease protein LivH [K11960]
- PcP3B5_56050: leucine/isoleucine/valine transporter permease subunit [K11961]
- cbiO (PcP3B5_56060): Cobalt import ATP-binding protein CbiO [K11962]
- livF_2 (PcP3B5_56070): High-affinity branched-chain amino acid transport ATP-binding protein LivF [K11963]
- dppA_1 (PcP3B5_11200): Periplasmic dipeptide transport protein precursor [K12368]
- dppA_2 (PcP3B5_11220): Periplasmic dipeptide transport protein precursor [K12368]
- dppA_3 (PcP3B5_11270): Periplasmic dipeptide transport protein precursor [K12368]
- dppA_4 (PcP3B5_11280): Periplasmic dipeptide transport protein precursor [K12368]
- dppA_5 (PcP3B5_60520): Periplasmic dipeptide transport protein precursor [K12368]
- dppB (PcP3B5_11190): Dipeptide transport system permease protein DppB [K12369]
- dppC (PcP3B5_11180): Dipeptide transport system permease protein DppC [K12370]
- oppD (PcP3B5_11160): Oligopeptide transport ATP-binding protein OppD [K12371]
- oppF (PcP3B5_11150): Oligopeptide transport ATP-binding protein OppF [K12372]
- appA (PcP3B5_22160): Oligopeptide-binding protein AppA precursor [K13893]
- yejB (PcP3B5_22150): Inner membrane ABC transporter permease protein YejB [K13894]
- yejE (PcP3B5_22140): Inner membrane ABC transporter permease protein YejE [K13895]
- gsiA_1 (PcP3B5_22130): Glutathione import ATP-binding protein GsiA [K13896]
- yfiY (PcP3B5_13870): putative siderophore-binding lipoprotein YfiY precursor [K25286]
- fepD (PcP3B5_13860): Ferric enterobactin transport system permease protein FepD [K23186]
- yfhA (PcP3B5_13850): putative siderophore transport system permease protein YfhA [K23187]
- yusV (PcP3B5_13840): putative siderophore transport system ATP-binding protein YusV [K23188; EC 7.2.2.17, 7.2.2.-]
- btuF (PcP3B5_08690): Vitamin B12-binding protein precursor [K06858]
- znuA (PcP3B5_00740): High-affinity zinc uptake system protein ZnuA precursor [K09815]
- znuB_1 (PcP3B5_00710): High-affinity zinc uptake system membrane protein ZnuB [K09816]
- znuC_1 (PcP3B5_00720): Zinc import ATP-binding protein ZnuC [K09817; EC 7.2.2.20]
- tagG_1 (PcP3B5_01710): Teichoic acid translocation permease protein TagG [K09690]
- tagG_2 (PcP3B5_16860): Teichoic acid translocation permease protein TagG [K09690]
- tagG_3 (PcP3B5_59120): Teichoic acid translocation permease protein TagG [K09690]
- tagH_1 (PcP3B5_01700): Teichoic acids export ATP-binding protein TagH [K09691; EC 7.5.2.14]
- tagH_2 (PcP3B5_59130): Teichoic acids export ATP-binding protein TagH [K09691; EC 7.5.2.14]
- lolE_1 (PcP3B5_19430): Lipoprotein-releasing system transmembrane protein LolE [K09808]
- lolE_2 (PcP3B5_19450): Lipoprotein-releasing system transmembrane protein LolE [K09808]
- lolD_2 (PcP3B5_19440): Lipoprotein-releasing system ATP-binding protein LolD [K09810; EC 7.6.2.-]
- PcP3B5_18260: Heme exporter protein D (CcmD) [K02196]
- ccmC (PcP3B5_18250): Heme exporter protein C [K02195]
- ccmB (PcP3B5_18240): Heme exporter protein B [K02194]
- ccmA (PcP3B5_18230): Cytochrome c biogenesis ATP-binding export protein CcmA [K02193; EC 7.6.2.5]
- lptF (PcP3B5_50150): Lipopolysaccharide export system permease protein LptF [K07091]
- lptG (PcP3B5_50140): Lipopolysaccharide export system permease protein LptG [K11720]
- lptB_1 (PcP3B5_11680): Lipopolysaccharide export system ATP-binding protein LptB [K06861; EC 7.5.2.5]
- PcP3B5_02500: ABC-2 family transporter protein [K19341]
- drrA_1 (PcP3B5_02510): Daunorubicin/doxorubicin resistance ATP-binding protein DrrA [K19340]
- ftsX (PcP3B5_05140): Cell division protein FtsX [K09811]
- ftsE (PcP3B5_05130): Cell division ATP-binding protein FtsE [K09812]
- msbA (PcP3B5_57520): Lipid A export ATP-binding/permease protein MsbA [K11085; EC 7.5.2.6]
- apxIB_1 (PcP3B5_24140): Toxin RTX-I translocation ATP-binding protein [K13409]
- PcP3B5_44930: Putative multidrug export ATP-binding/permease protein [K18893]
- apxIB_2 (PcP3B5_24190): Toxin RTX-I translocation ATP-binding protein [K12541]
- apxIB_3 (PcP3B5_32800): Toxin RTX-I translocation ATP-binding protein [K12541]
- apxIB_4 (PcP3B5_38670): Toxin RTX-I translocation ATP-binding protein [K12541]
- macB_2 (PcP3B5_31350): Macrolide export ATP-binding/permease protein MacB [K05685; EC 7.6.2.-]
- yojI (PcP3B5_31240): ABC transporter ATP-binding protein YojI [K06160]
- bacA (PcP3B5_11320): Vitamin B12 transport ATP-binding protein BacA [K02471]
